Hedgehog signaling
Organism: Sus scrofa. WikiPathways WP47.
This pathway was inferred from Homo sapiens pathway WP47.gpml (WP47_r141979) with a 100.0% conversion rate.
Classified as: Hedgehog signaling pathway

The Hedgehog family of proteins are signaling proteins that are crucial for a number of physiological processes including morphogenesis during development. In adult organisms, it is also involved in the regulation of theca cell development in growing follicles and in regulating the development and function of the somatic cells of the testis. Vertebrates are known to have 3 Hedgehog genes, which show different spatio-temporal expression patterns and perform specialized functions. These are - Desert hedgehog (Dhh), Indian hedgehog (Ihh), and Sonic hedgehog (Shh). The Patched (PTCH) proteins (Patched 1 and Patched 2 - PTCH1 and PTCH2) serve as receptors for the Hedgehog proteins. In the 'off' state, PTCH receptors inhibit the Smo protein by mechanism(s) which are still not understood completely. In this state, the Gli2/3 Zn-finger transcription factors are phosphorylated and processed in a proteasome-dependent manner to generate a transcriptionally repressor form. SUFU, a cytoplasmic protein, was also found to interact with all the three Gli proteins resulting in the repression of its transcriptional activity. In the 'Signaling cell', which is the cell which secretes the Hedgehog proteins, an active ligand is produced following processing of the precursor Hedgehog protein. This processing involves autocleavage by the catalytic domain and bi-lipidation (cholesterol moiety at C-terminus and palmitate at the N-terminus) of the Hedgehog protein. These active ligands travel to the 'responding cell' via interactions with glypicans and megalin. On the responding cell, the active ligand interacts with PATCHED 1 (PTCH1) and PATCHED 2 (PTCH2), which results in the activation and translocation of Smoothed (Smo) to the cilium(plasma membrane in Drosophila). Activation of Smo results in the inhibition of Gli proteolysis and the production of the transcriptional repressor form. This might also promote the formation of the transcription activator form of the protein. The G-protein coupled receptor kinase-2 enhances the association between β-arrestin 2 and Smo probably by phosphorylating Smo. The two proteins also mediates increased internalization of Smo in a clathrin- dependent process and increased Hedgehog signaling. Kif7, a Drosophila Costal2 (Cos2) homolog, is capable of interacting with the Gli proteins and is known to exert positive and negative effects on Hedgehog signaling. The Fused (Fu) homolog, which can form a complex with Kif7, Gli and and SuFu (similar to Drosophila Gli, Cos2, Su and SuFu) may also be involved in the regulation of this pathway.


Please access this pathway at NetSlim database.

If you use this pathway, please cite the following paper:
Kandasamy, K., Mohan, S. S., Raju, R., Keerthikumar, S., Kumar, G. S. S., Venugopal, A. K., Telikicherla, D., Navarro, J. D., Mathivanan, S., Pecquet, C., Gollapudi, S. K., Tattikota, S. G., Mohan, S., Padhukasahasram, H., Subbannayya, Y., Goel, R., Jacob, H. K. C., Zhong, J., Sekhar, R., Nanjappa, V., Balakrishnan, L., Subbaiah, R., Ramachandra, Y. L., Rahiman, B. A., Prasad, T. S. K., Lin, J., Houtman, J. C. D., Desiderio, S., Renauld, J., Constantinescu, S. N., Ohara, O., Hirano, T., Kubo, M., Singh, S., Khatri, P., Draghici, S., Bader, G. D., Sander, C., Leonard, W. J. and Pandey, A. (2010). NetPath: A public resource of curated signal transduction pathways.  Genome Biology . 11:R3.

Interactions (the order is not curated; it follows the arrows of the diagram):
1. PTCH2 -> SMO
2. SMO -> SMO (dashed line)
3. SMO -> ARNTL (BMAL1)
4. SMO -> (GLI2, GLI1, GLI3) (dashed line)
5. PTCH1 -> SMO
6. GRK2 -> SMO
7. SUFU -> (GLI2, GLI1, GLI3)
8. SUFU -> SUFU (dashed line)
9. SUFU -> SAP18
10. SUFU -> (GLI1, GLI2, GLI3)
11. KIF7 -> (GLI2, GLI1, GLI3) ([19549984,19666503,19592253] have shown that N terminus end of Kif7 interacts with Gli2 by immunoprecipitation and western blotting in Cos7 cells and in NIH 3T3 cells.)
12. STK36 -> (GLI2, GLI1, GLI3)
13. (GLI2, GLI1, GLI3) -> (GLI1, GLI2, GLI3) (dashed line)
14. STK36 -> (GLI1, GLI2, GLI3)
15. IHH is linked to IHH
16. DHH is linked to DHH
17. GLI2 is linked to GLI2
18. GLI1 is linked to GLI1

Also drawn, without a connecting line: SIN3A

Genes and proteins (16): GRK2, IHH, GLI2, SHH, SAP18, SMO, STK36, GLI1, DHH, GLI3, SUFU, BMAL1, PTCH2, KIF7, PTCH1, SIN3A

Diagram labels: LEGEND; Protein; mRNA; Enzyme complex; Protein-protein interaction; Protein-protein dissociation; Leads to through unknown mechanism; Positive regulation of gene expression; Negative regulation of gene expression; Auto catalysis; Cilia; Acetylation; Deacetylation; Phosphorylation; Dephosphorylation; Endosomes; Sumoylation; Desumoylation; Ubiquitination; Deubiquitination; Methylation; Demethylation; Palmitoylation; Proteolytic cleavage; Inhibition; Transport; Induced catalysis; Translocation; Plasma membrane; Cytoplasm; Extracellular; Endosome; Endoplasmic reticulum; Golgi apparatus; Mitochondrion; Nucleus
References:
- Kandasamy K et al. (2010) NetPath: a public resource of curated signal transduction pathways. Genome Biol. PMID 20067622